Organism: Homo sapiens
Evidence: text mining, prediction, high-throughput screens or automatic expansion of pathway diagrams; not curated as such by hand

Text-mined or predicted regulation:
1. Transcription factors without a cited paper, each regulates transcription of [this gene product]: CEBPA, CTCF, E2F4, EGR1, ESR1, ETS1, FOXA1, GATA3, HNF4A, STAT1, TFAP2C, VDR [PAZAR, DoRothEA confidence D]

Target: C19orf67
Identifier: A6NJJ6
Protein name: UPF0575 protein C19orf67